S-adenosyl-L-methionine biosynthesis in Phytopseudomonas daroniae

Class: Amino-acid biosynthesis. Proteins placed by automatic annotation (unreviewed entries).

Sub-pathway: S-adenosyl-L-methionine from L-methionine
Step 1 of 1: methionine adenosyltransferase (EC 2.5.1.6). Genes: metK (DNK06_10845, A0A4Q9QLZ2)
  L-methionine + ATP + H2O = S-adenosyl-L-methionine + phosphate + diphosphate [RHEA:21080]
